EMBL GEMs Nonlabens marinus S1 08, a genome-scale metabolic model of Nonlabens marinus S1 08: subsystems with one or two reactions
The model file names no subsystems; reactions are grouped by the subsystem or pathway that their identifiers have in BiGG, VMH, KEGG or MetaCyc, so a group may be only a fragment of its pathway.

Ubiquinone and other terpenoid-quinone biosynthesis
- 2-Oxoglutarate + H+ + Isochorismate => 2-Succinyl-6-hydroxy-2,4-cyclohexadiene-1-carboxylate + CO2 + Pyruvate in the cytosol. 2 succinyl 6 hydroxy 2 4 cyclohexadiene 1 carboxylate synthase (EC 2.2.1.9, 2.5.1.64, 4.1.1.71), encoded by WP_041497193.1.

Benzoate degradation
- CoA + 3-Oxoadipyl-CoA => Acetyl-CoA + Succinyl-CoA in the cytosol. 3-oxoadipyl-CoA thiolase (EC 2.3.1.174), encoded by WP_041496208.1.

Fatty Acid Degradation
- Crotonoyl-CoA + H+ + NADH => Butanoyl-CoA + NAD+ in the cytosol. Acyl-CoA dehydrogenase (butanoyl-CoA) (EC 1.3.99.2), encoded by WP_041495980.1 or WP_041496076.1 or WP_041497132.1.
- H+ + Trans-Hex-2-enoyl-CoA + NADH => Hexanoyl-CoA (n-C6:0CoA) + NAD+ in the cytosol. Acyl-CoA dehydrogenase (hexanoyl-CoA) (EC 1.3.1.44), encoded by WP_041495980.1 or WP_041496076.1.

Propanoate metabolism
- ATP + CoA + Propionate (n-C3:0) => AMP + Propanoyl-CoA + Diphosphate in the cytosol. Acetyl-CoA synthase (propionate) (EC 6.2.1.17), encoded by WP_052476983.1.

Nucleotides
- DAMP + DATP <=> 2 DADP in the cytosol. Adenylate kinase (d form), encoded by WP_084217636.1.

IMP Biosynthesis
- 5-amino-1-(5-phospho-D-ribosyl)imidazole + CO2 <=> 5-amino-1-(5-phospho-D-ribosyl)imidazole-4-carboxylate + H+ in the cytosol. Phosphoribosylaminoimidazole carboxylase (EC 4.1.1.21), encoded by WP_041496066.1 and WP_041497624.1.

TCA cycle
- NAD+ + Dihydrolipoamide => H+ + NADH + Lipoamide in the cytosol. Pyruvate dehydrogenase (dihydrolipoamide dehydrogenase) reversible (EC 1.8.1.4), encoded by WP_041495900.1 or WP_041496196.1 or WP_041497277.1.
- 2-Oxoglutarate + H+ + Lipoamide <=> CO2 + S Succinyldihydrolipoamide in the cytosol. Oxoglutarate dehydrogenase (lipoamide) (EC 1.2.4.2), no gene assigned.

Glycerolipid metabolism
- D-Glyceraldehyde + H+ + NADPH => Glycerol + NADP+ in the cytosol. Alcohol dehydrogenase  glycerol  NADP (EC 1.1.1.72), encoded by WP_041495667.1.
- D-Glyceraldehyde + H2O + NAD+ => (R)-Glycerate + 2 H+ + NADH in the cytosol. D-Glyceraldehyde dehydrogenase (EC 1.2.1.3), encoded by WP_041496941.1.

Redox Metabolism
- Hydrogen peroxide + Methanol => Formaldehyde + 2 H2O in the cytosol. Peroxidase (multiple substrates) (EC 1.11.1.7), encoded by WP_041496685.1.
- Formaldehyde + H2O + NAD+ => Formate + 2 H+ + NADH in the cytosol. Aldehyde dehydrogenase  formaldehyde  NAD (EC 1.2.1.46), encoded by WP_041496847.1.

Tryptophan metabolism
- H2O + NAD+ + Indole 3 acetaldehyde => 2 H+ + NADH + Indole 3 acetate in the cytosol. Aldehyde dehydrogenase (indole-3-acetaldehyde, NAD) (EC 1.2.1.3), encoded by WP_041496941.1.
- 2-Oxoglutarate + L-Tryptophan <=> L-Glutamate + Indolepyruvate in the cytosol. Tryptophan transaminase (EC 2.6.1.27), encoded by WP_041496248.1.

Starch metabolism
- 199 H2O + Amylose (n=300 repeat units, alpha-1,4-glc) => 100 D-Glucose + 100 Maltose in the extracellular space. Amylose hydrolysis by alpha-1,4-amylase, encoded by WP_041495145.1.

Phenylalanine, tyrosine and tryptophan biosynthesis
- Chorismate + Ammonium => Anthranilate + H+ + H2O + Pyruvate in the cytosol. Anthranilate synthase 2 (EC 4.1.3.27), encoded by WP_041495032.1 and WP_041495034.1.

Membrane bioenergetics
- 4 H+ [cytosol] + 0.5 O2 [cytosol] + Menaquinol 7 [cytosol] => H2O [cytosol] + 4 H+ [extracellular space] + Menaquinone 7 [cytosol]. Menauinol oxidase  72 protons, no gene assigned.
- H+ + NADH + Menaquinone 7 => NAD+ + Menaquinol 7 in the cytosol. NADH dehydrogenase  Menaquinone 7  no proton, encoded by WP_041497278.1.

Folate biosynthesis
- Dihydroneopterin => Glycolaldehyde + 2 Amino 4 hydroxy 6 hydroxymethyl 7 8 dihydropteridine in the cytosol. Dihydroneopterin aldolase, encoded by WP_041495534.1.

Phenylacetyl-CoA pathway
- CoA + 2 H2O + 1,2-Dihydroxy-1,2-dihydrophenylacetyl-CoA => (3S)-3-Hydroxyadipyl-CoA + Acetyl-CoA + H+ + H2 in the cytosol. 1,2-Dihydroxy-1,2-dihydrophenylacetyl-CoA Hydratase/Isomerase/Ketothiolase complex, encoded by WP_041496204.1 and WP_041496208.1 and WP_041496217.1.

Polyprenyl Metabolism
- Farnesyl diphosphate + 7 Isopentenyl diphosphate => 7 Diphosphate + All trans Decaprenyl diphosphate in the cytosol. Decaprenyl synthase (EC 2.5.1.91), encoded by WP_041495718.1.
- Isopentenyl diphosphate + All trans Decaprenyl diphosphate => Diphosphate + Undecaprenyl diphosphate in the cytosol. Undecaprenyl-diphosphate synthase, encoded by WP_041495718.1.

Fatty acid activation
- ATP + CoA + Hexadecanoate (n-C16:0) => AMP + Palmitoyl-CoA (n-C16:0CoA) + Diphosphate in the cytosol. Fatty acid  CoA ligase  hexadecanoate (EC 6.2.1.3), encoded by WP_041496888.1.

Galactose metabolism
- Alpha-D-Galactose 1-phosphate + H+ + UTP <=> Diphosphate + UDPgalactose in the cytosol. Galactose 1 phosphate uridylyltransferase (EC 2.7.7.64), no gene assigned.

Glycine, serine and threonine metabolism
- Glycine + H+ + Lipoylprotein => CO2 + S Aminomethyldihydrolipoylprotein in the cytosol. Glycine-cleavage complex (EC 1.4.4.2), encoded by WP_041496451.1.

One carbon pool by folate
- 5,6,7,8-Tetrahydrofolate + S Aminomethyldihydrolipoylprotein => 5,10-Methylenetetrahydrofolate + Ammonium + Dihydrolipolprotein in the cytosol. Glycine cleavage complex (EC 2.1.2.10), encoded by WP_041497185.1 or (WP_041495799.1 and WP_041497185.1).

Membrane Metabolism
- 5 L Glutamyl L alanine => L-Alanine + 5-Oxoproline in the cytosol. GGLUCT2, no gene assigned.

Glucan Metabolism
- 3 H2O + Beta-1,3/1,4-glucan (Barley, n=4, Glc beta1->3,4 Glc) => 4 D-Glucose in the cytosol. Glucan hydrolysis by beta-1,4- and beta-1,3 glucosidase, encoded by WP_041494899.1.
- 5 H2O + Beta-1,3/1,4-glucan (Barley, n=6, Glc beta1->3,4 Glc) => 6 D-Glucose in the cytosol. Glucan hydrolysis by beta-1,4- and beta-1,3 glucosidase, encoded by WP_041494899.1.

Putative Transporters
- 4-Aminobutanoate [cytosol] + L-Glutamate [extracellular space] <=> L-Glutamate [cytosol] + 4-Aminobutanoate [extracellular space]. 4-aminobutyrate/glutamate antiport, no gene assigned.

DGLU transport
- H+ [extracellular space] + D-Glutamate [extracellular space] => D-Glutamate [cytosol] + H+ [cytosol]. D glutamate transport in via proton symport, no gene assigned.

Glycogen Metabolism
- 1124 H2O + Glycogen (n=1500 repeat units) (glc alpha 1,4/6 glc) => 750 D-Glucose + 375 Maltose in the extracellular space. Glycogen hydrolysis by samylases, encoded by WP_041495145.1.

Glyoxylate and dicarboxylate metabolism
- Glycolate + O2 => Glyoxylate + Hydrogen peroxide in the cytosol. Glycolate oxidase (EC 1.1.3.15), no gene assigned.

Other Amino Acid Metabolism
- L-Alanine + Reduced glutathione => Cys-Gly + 5 L Glutamyl L alanine in the cytosol. G glutamyltransferase (EC 2.3.2.2), encoded by WP_041497339.1.

Butanoate metabolism
- CO2 + H2O <=> H+ + Bicarbonate in the cytosol. HCO3 equilibration reaction (EC 4.2.1.1), encoded by WP_041495615.1 or WP_041496948.1 (can also be spontaneous).

Terpenoid backbone biosynthesis
- Hydroxymethylglutaryl CoA => Acetoacetate + Acetyl-CoA in the cytosol. Hydroxymethylglutaryl-CoA lyase (EC 4.1.3.4), encoded by WP_041496199.1.

Fatty acid synthesis
- Acetyl-CoA + 19 H+ + 7 Malonyl-CoA + 13 NADPH => 7 CO2 + 8 CoA + 6 H2O + Hexadecenoate (n-C16:1) + 13 NADP+ in the cytosol. B-ketoacyl synthetase (n-C16:1), encoded by WP_041495307.1 and WP_041496807.1.

Fatty acid elongation
- Acetyl-CoA + 20 H+ + 7 Malonyl-CoA + 14 NADPH => 7 CO2 + 8 CoA + 6 H2O + Hexadecanoate (n-C16:0) + 14 NADP+ in the cytosol. B-ketoacyl synthetase (palmitate, n-C16:0) (EC 2.3.1.85), encoded by WP_041495307.1 and WP_041496807.1.

Laminarine Metabolism
- 14 H2O + Laminarin (n=30 repeat units, beta -1,3 glc) => 15 Laminaribiose in the extracellular space. Laminarinase (extracellular), encoded by WP_041494899.1.

Starch and sucrose metabolism
- H2O + Maltose => 2 D-Glucose in the cytosol. Alpha glucosidase (EC 3.2.1.20), encoded by WP_041495145.1.
- Maltose + Phosphate => D-Glucose + Beta D Glucose 1 phosphate in the cytosol. Maltose phosphorylase (EC 2.4.1.8), encoded by WP_041495148.1.

Wood Ljungadhl Pathway
- H+ + 5,10-Methylenetetrahydrofolate + 2 NADH + Ferredoxin (oxidized form 4:2) <=> 5-Methyltetrahydrofolate + 2 NAD+ + Ferredoxin (reduced form 4:2) in the cytosol. 5,10-methylenetetrahydrofolate reductase (Ferredoxin) Electron bifurcating, no gene assigned.

Other
- H+ + Ammonia <=> Ammonium in the cytosol. Ammomnium proton dissociation, spontaneous (no gene).

Biomass and maintenance functions
- ATP + H2O => ADP + H+ + Phosphate in the cytosol. Nucleoside-triphosphatase (ATP) (EC 3.6.4.9), encoded by WP_041495113.1 or WP_041496895.1 or WP_052476632.1.
- ATP + H2O => ADP + H+ + Phosphate in the cytosol. ATP maintenance requirement (EC 3.6.1.15, 3.6.1.3, 3.6.1.5), spontaneous (no gene).

Nitrite metabolism
- Nitrate + Reduced thioredoxin => H2O + Nitrite + Oxidized thioredoxin in the cytosol. NTRARz, encoded by WP_041496376.1.

Glutathione metabolism
- ATP + 2 H2O + 5-Oxoproline => ADP + L-Glutamate + H+ + Phosphate in the cytosol. 5-Oxoproline amidohydrolase (ATP-hydrolysing) (ir) (EC 3.5.2.9), no gene assigned.

Gluconeogenesis
- H+ + Pyruvate + Lipoamide => CO2 + S-Acetyldihydrolipoamide in the cytosol. Pyruvate dehydrogenase (lipoamide) (EC 1.2.4.1), encoded by WP_041496196.1 or WP_041496417.1.
- CoA + S-Acetyldihydrolipoamide <=> Acetyl-CoA + Dihydrolipoamide in the cytosol. Pyruvate dehydrogenase (dihydrolipoamide) reversible (EC 2.3.1.12), no gene assigned.

Phenylalanine metabolism
- H2 + O2 + Phenylacetyl-CoA => 1,2-Dihydroxy-1,2-dihydrophenylacetyl-CoA in the cytosol. Phenylacetyl-CoA oxygenase/reductase, no gene assigned.

Respiration
- ATP + Diphosphate => ADP + Inorganic triphosphate in the cytosol. Polyphosphate kinase, encoded by WP_041494782.1 or WP_041497174.1.
- ATP + Phosphate => ADP + Diphosphate in the cytosol. Polyphosphate kinase, encoded by WP_041494782.1 or WP_041497174.1.

Vitamin B6 metabolism
- O2 + Pyridoxine => Hydrogen peroxide + Pyridoxal in the cytosol. Pyridoxine oxidase (EC 1.4.3.5), encoded by WP_041496392.1 or WP_041497737.1.

Pyridoxine Metabolism
- 2 Hydrogen peroxide + Pyridoxamine => 2 H2O + Ammonium + 0.5 O2 + Pyridoxal in the cytosol. Pyridoxal oxidase (EC 1.4.3.5), encoded by WP_041497737.1.

Fructose and mannose metabolism
- NAD+ + D-Sorbitol => D-Fructose + H+ + NADH in the cytosol. D sorbitol dehydrogenase  D fructose producing (EC 1.1.1.15), no gene assigned.

Secondary transporters
- H+ [extracellular space] + D-Sorbitol [extracellular space] => H+ [cytosol] + D-Sorbitol [cytosol]. D sorbitol transport in via proton symport, encoded by WP_041494895.1.

Glycogen and sucrose metabolism
- D-Fructose 6-phosphate + UDPglucose => H+ + Sucrose 6-phosphate + UDP in the cytosol. Sucrose phosphate synthase (EC 2.4.1.14), encoded by WP_041496281.1.

Phosphate and sulfur
- 4 H+ + 3 NADPH + Sulfite => 3 H2O + Hydrogen sulfide + 3 NADP+ in the cytosol. Sulfite reductase  NADPH2 (EC 1.8.1.2), no gene assigned.

Sulfur metabolism
- 3 Menaquinol 8 [cytosol] + 2 H+ [periplasm] + Sulfite [periplasm] => 3 Menaquinone 8 [cytosol] + 3 H2O [periplasm] + Hydrogen sulfide [periplasm]. Sulfite reductase (menaquinol) periplasmic, no gene assigned.

Lipopolysaccharide biosynthesis
- DTDP-L-rhamnose + NADP+ <=> DTDP-4-dehydro-6-deoxy-L-mannose + H+ + NADPH in the cytosol. DTDP-4-dehydrorhamnose reductase (EC 1.1.1.133), encoded by WP_041495557.1.

Cofactor and Prosthetic Group Metabolism
- Hydrogen peroxide + Reduced thioredoxin => 2 H2O + Oxidized thioredoxin in the cytosol. Hydrogen peroxide reductase (thioredoxin) (EC 1.11.1.16), encoded by (WP_041495274.1 and WP_041497019.1) or (WP_041497019.1 and WP_041497380.1).

Thiamine metabolism
- H2O + Thiamin => 4-Amino-5-hydroxymethyl-2-methylpyrimidine + 4-Methyl-5-(2-hydroxyethyl)-thiazole + H+ in the cytosol. Thiaminase (EC 3.5.99.2), no gene assigned.

Aminosugar metabolism
- H2O + UDP-N-acetyl-D-glucosamine => N-Acetyl-D-mannosamine + H+ + UDP in the cytosol. UDP-N-acetyl-D-glucosamine 2-epimerase (Hydrolysis) (EC 5.1.3.7), encoded by WP_041496290.1 or WP_041496292.1 or WP_041497253.1.

Xylan Metabolism
- H2O + Xylan (12 backbone units, 3 glcur side chain) => Xylan (4 backbone units, 1 glcur side chain) + Xylan (8 backbone units, 2 glcur side chain) in the extracellular space. Xylanase (endo-acting) (extracellular), encoded by WP_052476894.1.
- H2O + Xylan (8 backbone units, 2 glcur side chain) => 2 Xylan (4 backbone units, 1 glcur side chain) in the extracellular space. Xylanase (endo-acting) (extracellular), encoded by WP_052476894.1.